Organism: Saccharicrinis fermentans DSM 9555 = JCM 21142. Proteins placed by automatic annotation (unreviewed entries).

Sub-pathway: 2-dehydro-3-deoxy-D-gluconate from pectin
Step 4 of 5: 5-dehydro-4-deoxy-D-glucuronate isomerase (EC 5.3.1.17). Genes: kduI (JCM21142_104437, W7YM09)
  5-dehydro-4-deoxy-D-glucuronate = 3-deoxy-D-glycero-2,5-hexodiulosonate [RHEA:23896]

Pathway: pectin degradation (glycan metabolism) in Saccharicrinis fermentans DSM 9555 = JCM 21142.
